Pathway: Glycosylphosphatidylinositol (GPI)-anchor biosynthesis - Balaenoptera acutorostrata scammoni (minke whale)
KEGG pathway bacu00563
Organism: Balaenoptera acutorostrata scammoni (minke whale) (Eukaryotes > Animals > Mammals > Artiodactyla)
Projected from a reference pathway through KEGG orthologs, so not all of it need apply to this organism.
Class: Metabolism > Glycan biosynthesis and metabolism

Cell surface proteins can be attached to the cell membrane via the glycolipid structure called glycosylphosphatidylinositol (GPI) anchor. Hundreds of GPI-anchored proteins have been identified in many eukaryotes ranging from protozoa and fungi to mammals. All protein-linked GPI anchors share a common core structure, characterized by the substructure Man (a1-4) GlcN (a1-6) myo-inositol-1P-lipid. Biosynthesis of GPI anchors proceeds in three stages: (i) preassembly of a GPI precursor in the ER membrane, (ii) attachment of the GPI to the C-terminus of a newly synthesized protein in the lumen of the ER, and (iii) lipid remodeling and/or carbohydrate side-chain modifications in the ER and the Golgi. Defects of GPI anchor biosynthesis gene result in a genetic disorder, paroxysmal nocturnal hemoglobinuria.

## GPI-anchor remodeling (module M00983, complete in this genome)
1. C22970 => C22971. C22970 + H2O <=> C22971 + Hexadecanoic acid (R13398, EC 3.-.-.-). Catalysed by GPI inositol-deacylase: PGAP1 (103012732).
2. C22971 => C22963. C22971 + H2O <=> C22963 + Ethanolamine phosphate (R13399, EC 3.1.-.-). Catalysed by ethanolamine phosphate phosphodiesterase: MPPE1 (102998141).
3. C22963 => C22964. C22963 + H2O <=> C22964 + Unsaturated fatty acid (R13394, EC 3.1.1.-). Catalysed by post-GPI attachment to proteins factor 3: PGAP3 (103002099).
4. C22964 => C22965. C22964 + Stearoyl-CoA <=> C22965 + CoA (R13396, EC 2.3.1.-). Catalysed by post-GPI attachment to proteins factor 2: PGAP2 (103015449).

## GPI-anchor biosynthesis, core oligosaccharide (module M00065, partly present)
1. 1-Phosphatidyl-D-myo-inositol => (GlcNAc)1 (Ino-P)1. UDP-N-acetyl-D-glucosamine + 1-Phosphatidyl-D-myo-inositol <=> UDP + G00143 (R05916, EC 2.4.1.198). Catalysed by phosphatidylinositol N-acetylglucosaminyltransferase subunit A: PIGA (103006554); phosphatidylinositol N-acetylglucosaminyltransferase subunit H: PIGH (103005843); phosphatidylinositol N-acetylglucosaminyltransferase subunit C: PIGC (102998267); phosphatidylinositol N-acetylglucosaminyltransferase subunit Q: PIGQ (103001748); phosphatidylinositol N-acetylglucosaminyltransferase subunit P: PIGP (103009632); dolichol phosphate-mannose biosynthesis regulatory protein: DPM2 (103004779).
2. (GlcNAc)1 (Ino-P)1 => (GlcN)1 (Ino-P)1. G00143 + H2O <=> G00144 + Acetate (R05917, EC 3.5.1.89). Catalysed by N-acetylglucosaminylphosphatidylinositol deacetylase: PIGL (102998131).
3. (GlcN)1 (Ino-P)1 => (GlcN)1 (Ino(acyl)-P)1. G00144 + Palmitoyl-CoA <=> G00145 + CoA (R05918, EC 2.3.-.-). Catalysed by glucosaminylphosphatidylinositol acyltransferase: PIGW (103014796).
4. (GlcN)1 (Ino(acyl)-P)1 => (GlcN)1 (Ino(acyl)-P)1 (Man)1. Dolichyl phosphate D-mannose + G00145 <=> Dolichyl phosphate + G00146 (R05919, EC 2.4.1.-). Catalysed by GPI mannosyltransferase 1 subunit M: PIGM (103008495); GPI mannosyltransferase 1 subunit X: PIGX (102999865).
5. (GlcN)1 (Ino(acyl)-P)1 (Man)1 <=> (GlcN)1 (Ino(acyl)-P)1 (Man)2. G00146 + Dolichyl phosphate D-mannose <=> G13128 + Dolichyl phosphate (R12350, EC 2.4.1.-). Catalysed by GPI mannosyltransferase 2: PIGV (103009468).
6. (GlcN)1 (Ino(acyl)-P)1 (Man)2 <=> (GlcN)1 (Ino(acyl)-P)1 (Man)2 (EtN)1 (P)1. G13128 + Phosphatidylethanolamine <=> G00148 + 1,2-Diacyl-sn-glycerol (R12351, EC 2.7.-.-). Catalysed by GPI ethanolamine phosphate transferase 1: PIGN (103013687).
7. (GlcN)1 (Ino(acyl)-P)1 (Man)2 (EtN)1 (P)1 => (GlcN)1 (Ino(acyl)-P)1 (Man)3 (EtN)1 (P)1. Dolichyl phosphate D-mannose + G00148 <=> Dolichyl phosphate + G00149 (R05922, EC 2.4.1.-). Catalysed by GPI mannosyltransferase 3: PIGB (103009111).
8. (GlcN)1 (Ino(acyl)-P)1 (Man)3 (EtN)1 (P)1 => (GlcN)1 (Ino(acyl)-P)1 (Man)3 (EtN)2 (P)2. Phosphatidylethanolamine + G00149 <=> 1,2-Diacyl-sn-glycerol + G13044 (R08107, EC 2.7.-.-). Catalysed by GPI ethanolamine phosphate transferase 2/3 subunit F: PIGF (103003356); GPI ethanolamine phosphate transferase 3 subunit O: PIGO (103016883).
9. (GlcN)1 (Ino(acyl)-P)1 (Man)3 (EtN)2 (P)2 => (GlcN)1 (Ino(acyl)-P)1 (Man)3 (EtN)3 (P)3. Phosphatidylethanolamine + G13044 <=> 1,2-Diacyl-sn-glycerol + G13152 (R12702, EC 2.7.-.-). Catalysed by GPI ethanolamine phosphate transferase 2/3 subunit F: PIGF; ethanolamine phosphate transferase 2 subunit G: PIGG (103016996).

## Further reactions
(GlcN)1 (Ino-P)1 => 6-(alpha-D-glucosaminyl)-1D-myo-inositol. G00144 + H2O <=> 6-(alpha-D-glucosaminyl)-1D-myo-inositol + Phosphatidate (R06623, EC 3.1.4.50). Catalysed by glycosylphosphatidylinositol phospholipase D: GPLD1 (103003582).
Dolichyl phosphate D-mannose + (GlcN)1 (Ino(acyl)-P)1 (Man)3 (EtN)1 (P)1 => (GlcN)1 (Ino(acyl)-P)1 (Man)4 (EtN)1 (P)1. Dolichyl phosphate D-mannose + G00149 <=> Dolichyl phosphate + G00140 (R07129, EC 2.4.1.-). Catalysed by GPI mannosyltransferase 4: 103021112.
(GlcN)1 (Ino(acyl)-P)1 (Man)4 (EtN)1 (P)1 + Phosphatidylethanolamine => (GlcN)1 (Ino(acyl)-P)1 (Man)4 (EtN)2 (P)2. Phosphatidylethanolamine + G00140 <=> 1,2-Diacyl-sn-glycerol + G00141 (R05923, EC 2.7.-.-). Catalysed by GPI ethanolamine phosphate transferase 2/3 subunit F: PIGF; GPI ethanolamine phosphate transferase 3 subunit O: PIGO.
(GlcN)1 (Ino(acyl)-P)1 (Man)4 (EtN)2 (P)2 + Phosphatidylethanolamine => (GlcN)1 (Ino(acyl)-P)1 (Man)4 (EtN)3 (P)3. Phosphatidylethanolamine + G00141 <=> 1,2-Diacyl-sn-glycerol + G00151 (R05924, EC 2.7.-.-). Catalysed by GPI ethanolamine phosphate transferase 2/3 subunit F: PIGF; ethanolamine phosphate transferase 2 subunit G: PIGG.
C22972 => Hexadecanoic acid + C22966. C22972 + H2O <=> C22966 + Hexadecanoic acid (R12687, EC 3.-.-.-). Catalysed by GPI inositol-deacylase: PGAP1.
C22966 => C22967. C22966 + H2O <=> C22967 + Unsaturated fatty acid (R13395, EC 3.1.1.-). Catalysed by post-GPI attachment to proteins factor 3: PGAP3.
(GlcN)1 (Man)3 (EtN)2 (P)2 (protein)1 (Ino-P)1 => (GalNAc)1 (GlcN)1 (Man)3 (EtN)2 (P)2 (protein)1 (Ino-P)1. UDP-N-acetyl-D-galactosamine + G13046 <=> UDP + G13350 (R13390). Catalysed by post-GPI attachment to proteins factor 4: PGAP4 (103007852).
(GalNAc)1 (GlcN)1 (Man)3 (EtN)2 (P)2 (protein)1 (Ino-P)1 => (Gal)1 (GalNAc)1 (GlcN)1 (Man)3 (EtN)2 (P)2 (protein)1 (Ino-P)1. UDP-D-galactose + G13350 <=> UDP + G13351 (R13391, EC 2.4.1.62). Catalysed by ganglioside galactosyltransferase: B3GALT4 (103004913).

## Other genes on the map
GPAA1 (103000476): GPI-anchor transamidase subunit GAA1 [K05289]
PIGK (103010549): GPI-anchor transamidase subunit K [K05290]
PIGS (102997806): GPI-anchor transamidase subunit S [K05291]
PIGT (103003741): GPI-anchor transamidase subunit T [K05292]
PIGU (103002535): GPI-anchor transamidase subunit U [K05293]

## Modules complete in this genome
GPI-anchor remodeling (M00983)
